IMP biosynthesis via de novo pathway in Acidiplasma aeolicum

Class: Purine metabolism. Proteins placed by automatic annotation (unreviewed entries).

Sub-pathway: 5-amino-1-(5-phospho-D-ribosyl)imidazole from N(2)-formyl-N(1)-(5-phospho-D-ribosyl)glycinamide
Step 1 of 2: phosphoribosylformylglycinamidine synthase (EC 6.3.5.3). Genes: purS (AOG54_04355, A0A0P9F3Z1), purL (AOG54_04350, A0A0Q0RH90)
  N(2)-formyl-N(1)-(5-phospho-beta-D-ribosyl)glycinamide + L-glutamine + ATP + H2O = 2-formamido-N(1)-(5-O-phospho-beta-D-ribosyl)acetamidine + L-glutamate + ADP + phosphate + H(+) [RHEA:17129]
Step 2 of 2: phosphoribosylformylglycinamidine cyclo-ligase (EC 6.3.3.1). Genes: AOG54_08040 (A0A0Q0WK82)
  2-formamido-N(1)-(5-O-phospho-beta-D-ribosyl)acetamidine + ATP = 5-amino-1-(5-phospho-beta-D-ribosyl)imidazole + ADP + phosphate + H(+) [RHEA:23032]

Sub-pathway: 5-amino-1-(5-phospho-D-ribosyl)imidazole-4-carboxylate from 5-amino-1-(5-phospho-D-ribosyl)imidazole (N5-CAIR route)
Step 1 of 2: 5-(carboxyamino)imidazole ribonucleotide synthase (EC 6.3.4.18). Genes: purK (AOG54_04180, A0A0Q0VT16)
  5-amino-1-(5-phospho-beta-D-ribosyl)imidazole + hydrogencarbonate + ATP = 5-carboxyamino-1-(5-phospho-D-ribosyl)imidazole + ADP + phosphate + 2 H(+) [RHEA:19317]
Step 2 of 2: 5-(carboxyamino)imidazole ribonucleotide mutase (EC 5.4.99.18). Genes: purE (AOG54_04185, A0A0N8PQM0)
  5-carboxyamino-1-(5-phospho-D-ribosyl)imidazole + H(+) = 5-amino-1-(5-phospho-D-ribosyl)imidazole-4-carboxylate [RHEA:13193]

Sub-pathway: 5-amino-1-(5-phospho-D-ribosyl)imidazole-4-carboxamide from 5-amino-1-(5-phospho-D-ribosyl)imidazole-4-carboxylate
Step 1 of 2: phosphoribosylaminoimidazolesuccinocarboxamide synthase (EC 6.3.2.6). Genes: purC (AOG54_00690, A0A0P9CPE6)
  5-amino-1-(5-phospho-D-ribosyl)imidazole-4-carboxylate + L-aspartate + ATP = (2S)-2-[5-amino-1-(5-phospho-beta-D-ribosyl)imidazole-4-carboxamido]succinate + ADP + phosphate + 2 H(+) [RHEA:22628]
Step 2 of 2: adenylosuccinate lyase (EC 4.3.2.2). Genes: AOG54_04335 (A0A0Q0VT02)
  (2S)-2-[5-amino-1-(5-phospho-beta-D-ribosyl)imidazole-4-carboxamido]succinate = 5-amino-1-(5-phospho-beta-D-ribosyl)imidazole-4-carboxamide + fumarate [RHEA:23920]
  N(6)-(1,2-dicarboxyethyl)-AMP = fumarate + AMP [RHEA:16853]

Sub-pathway: IMP from 5-formamido-1-(5-phospho-D-ribosyl)imidazole-4-carboxamide
Step 1 of 1: IMP cyclohydrolase (EC 3.5.4.10); phosphoribosylaminoimidazolecarboxamide formyltransferase (EC 2.1.2.3). Genes: AOG54_02295 (A0A0Q0S035)
  IMP + H2O = 5-formamido-1-(5-phospho-D-ribosyl)imidazole-4-carboxamide [RHEA:18445]
  (6R)-10-formyltetrahydrofolate + 5-amino-1-(5-phospho-beta-D-ribosyl)imidazole-4-carboxamide = 5-formamido-1-(5-phospho-D-ribosyl)imidazole-4-carboxamide + (6S)-5,6,7,8-tetrahydrofolate [RHEA:22192]

Sub-pathway: N(1)-(5-phospho-D-ribosyl)glycinamide from 5-phospho-alpha-D-ribose 1-diphosphate
Step 1 of 2: amidophosphoribosyltransferase (EC 2.4.2.14). Genes: purF (AOG54_00225, A0A0P9D1Y2)
  5-phospho-beta-D-ribosylamine + L-glutamate + diphosphate = 5-phospho-alpha-D-ribose 1-diphosphate + L-glutamine + H2O [RHEA:14905]

Not placed at a step:
Other members. Genes: AOG54_02240 (A0A0Q0VX32)
